A KEGG organism pathway
Organism: Chryseobacterium nepalense (Prokaryotes > Bacteria > Bacteroidota > Chryseobacterium)
Projected from a reference pathway through KEGG orthologs, so not all of it need apply to this organism.

## Reaction sequence 1 (genes listed for only part of it)
1) UDP-N-acetyl-alpha-D-glucosamine => UDP-3-O-(3-hydroxytetradecanoyl)-N-acetylglucosamine. (3R)-3-Hydroxytetradecanoyl-[acyl-carrier protein] + UDP-N-acetyl-alpha-D-glucosamine <=> Acyl-carrier protein + UDP-3-O-(3-hydroxytetradecanoyl)-N-acetylglucosamine (R04567, EC 2.3.1.129). Catalysed by UDP-N-acetylglucosamine acyltransferase: lpxA (M0D58_15580).
2) UDP-3-O-(3-hydroxytetradecanoyl)-N-acetylglucosamine => UDP-3-O-(3-hydroxytetradecanoyl)-D-glucosamine. UDP-3-O-(3-hydroxytetradecanoyl)-N-acetylglucosamine + H2O <=> UDP-3-O-(3-hydroxytetradecanoyl)-D-glucosamine + Acetate (R04587, EC 3.5.1.108). Catalysed by UDP-3-O-[3-hydroxymyristoyl] N-acetylglucosamine deacetylase / 3-hydroxyacyl-[acyl-carrier-protein] dehydratase: M0D58_15575.
3) UDP-3-O-(3-hydroxytetradecanoyl)-D-glucosamine => UDP-2,3-bis(3-hydroxytetradecanoyl)glucosamine. UDP-3-O-(3-hydroxytetradecanoyl)-D-glucosamine + (3R)-3-Hydroxytetradecanoyl-[acyl-carrier protein] <=> UDP-2,3-bis(3-hydroxytetradecanoyl)glucosamine + Acyl-carrier protein (R04550, EC 2.3.1.191). Catalysed by UDP-3-O-[3-hydroxymyristoyl] glucosamine N-acyltransferase: lpxD (M0D58_15570), M0D58_15595.
4) UDP-2,3-bis(3-hydroxytetradecanoyl)glucosamine => Lipid X. UDP-2,3-bis(3-hydroxytetradecanoyl)glucosamine + H2O <=> UMP + Lipid X (R04549, EC 3.6.1.54). Catalysed by UDP-2,3-diacylglucosamine hydrolase: M0D58_14995.
5) UDP-2,3-bis(3-hydroxytetradecanoyl)glucosamine + Lipid X => Lipid A disaccharide. UDP-2,3-bis(3-hydroxytetradecanoyl)glucosamine + Lipid X <=> UDP + Lipid A disaccharide (R04606, EC 2.4.1.182). Catalysed by lipid-A-disaccharide synthase: lpxB (M0D58_09000).
6) Lipid A disaccharide => 2,3,2'3'-Tetrakis(3-hydroxytetradecanoyl)-D-glucosaminyl-1,6-beta-D-glucosamine 1,4'-bisphosphate. ATP + Lipid A disaccharide <=> ADP + 2,3,2'3'-Tetrakis(3-hydroxytetradecanoyl)-D-glucosaminyl-1,6-beta-D-glucosamine 1,4'-bisphosphate (R04657, EC 2.7.1.130). Catalysed by tetraacyldisaccharide 4'-kinase: lpxK (M0D58_08645).
7) 2,3,2'3'-Tetrakis(3-hydroxytetradecanoyl)-D-glucosaminyl-1,6-beta-D-glucosamine 1,4'-bisphosphate => 3-Deoxy-D-manno-octulosonyl-lipid IV(A). 2,3,2'3'-Tetrakis(3-hydroxytetradecanoyl)-D-glucosaminyl-1,6-beta-D-glucosamine 1,4'-bisphosphate + CMP-3-deoxy-D-manno-octulosonate <=> 3-Deoxy-D-manno-octulosonyl-lipid IV(A) + CMP (R04658, EC 2.4.99.12). Catalysed by 3-deoxy-D-manno-octulosonic-acid transferase: M0D58_09165.
8) 3-Deoxy-D-manno-octulosonyl-lipid IV(A) => KDO2-lipid IVA. 3-Deoxy-D-manno-octulosonyl-lipid IV(A) + CMP-3-deoxy-D-manno-octulosonate <=> KDO2-lipid IVA + CMP (R05074, EC 2.4.99.13). Catalysed by 3-deoxy-D-manno-octulosonic-acid transferase: M0D58_09165.
9) KDO2-lipid IVA => Lauroyl-KDO2-lipid IV(A). Dodecanoyl-[acyl-carrier protein] + KDO2-lipid IVA <=> Lauroyl-KDO2-lipid IV(A) + Acyl-carrier protein (R05146, EC 2.3.1.241). Catalysed by Kdo2-lipid IVA lauroyltransferase/acyltransferase: M0D58_03680.
10) Lauroyl-KDO2-lipid IV(A) => KDO2-lipid A. Reaction R05075. No gene is listed for this step.

## Further reactions
- D-Arabinose 5-phosphate => 3-Deoxy-D-manno-octulosonate 8-phosphate. 3-Deoxy-D-manno-octulosonate 8-phosphate + Orthophosphate <=> Phosphoenolpyruvate + D-Arabinose 5-phosphate + H2O (R03254, EC 2.5.1.55). Catalysed by 2-dehydro-3-deoxyphosphooctonate aldolase (KDO 8-P synthase): kdsA (M0D58_02400).
- 3-Deoxy-D-manno-octulosonate 8-phosphate => 3-Deoxy-D-manno-octulosonate. 3-Deoxy-D-manno-octulosonate 8-phosphate + H2O <=> 3-Deoxy-D-manno-octulosonate + Orthophosphate (R03350, EC 3.1.3.45). Catalysed by 3-deoxy-D-manno-octulosonate 8-phosphate phosphatase (KDO 8-P phosphatase): M0D58_11235.
- 3-Deoxy-D-manno-octulosonate => CMP-3-deoxy-D-manno-octulosonate. CTP + 3-Deoxy-D-manno-octulosonate <=> Diphosphate + CMP-3-deoxy-D-manno-octulosonate (R03351, EC 2.7.7.38). Catalysed by 3-deoxy-manno-octulosonate cytidylyltransferase (CMP-KDO synthetase): kdsB (M0D58_03315).
- Octadecanoyl-[acyl-carrier protein] + H. pylori KDO2-lipid IVA <=> Stearoyl-KDO2-lipid IVA + Acyl-carrier protein (R12193, EC 2.3.1.-). Catalysed by Kdo2-lipid IVA lauroyltransferase/acyltransferase: M0D58_03680.
- D-Arabinose 5-phosphate <=> D-Ribulose 5-phosphate (R01530, EC 5.3.1.13). Catalysed by arabinose-5-phosphate isomerase: M0D58_03920.
- 3-Deoxy-D-manno-octulosonyl-lipid IV(A) + CMP-3-deoxy-D-manno-octulosonate <=> Di[3-deoxy-D-manno-octulosonyl]-lipid IV(A) + CMP (R06285, EC 2.4.99.13). Catalysed by 3-deoxy-D-manno-octulosonic-acid transferase: M0D58_09165.

This pathway is Lipopolysaccharide biosynthesis - Chryseobacterium nepalense.
KEGG pathway cnp00540
Class: Metabolism > Glycan biosynthesis and metabolism

Lipopolysaccharide (LPS) is the major component of the outer membrane of Gram-negative bacteria consisting of three domains: a hydrophobic anchor called lipid A, a non-repeating core oligosaccharide (OS) and a repetitive glycan polymer called O-antigen or O-polysaccharide (O-PS). The enzymes for the biosynthesis of lipid A are well conserved among Gram-negative bacterial species. The core OS connecting lipid A with O-antigen is divided into inner and outer parts. Five core types, K-12 and R1-R4, are identified in Escherichia coli, with the common inner part composed of Kdo (ketodeoxyoctulosonic acid) and Hep (heptose) residues and the outer part made of various sugar residues. O-antigen is the most variable part used for serotyping of pathogenic Escherichia coli, where about 170 types are known. All three domains are involved in toxicity, pathogenicity, antimicrobial resistance and other activities.
